Organism: Zea mays
Source: MapMan bin assignment (MapMan store resource 537)

Pathway (18):
LOC100191326, LOC100191894, LOC100272293, LOC100272333, LOC100272979, LOC100272984, LOC100274492, LOC100282199, LOC100283288, LOC100283304, LOC100283991, LOC100284499, LOC100285997, LOC100286040, LOC100501272, LOC103652654, LOC542727, Zm00001d013618

Phenylalanine and tyrosine (19):
- LOC100281078 (arogenate dehydrogenase)
- LOC100273734 (uncharacterized LOC100273734)
- LOC100284089 (arogenate dehydrogenase)
- LOC100279620 (Arogenate dehydratase/prephenate dehydratase 6 chloroplastic)
- LOC100285822 (P-protein)
- LOC100281744 (uncharacterized LOC100281744)
- LOC100273905 (uncharacterized LOC100273905)
- Zm00001d047072
- LOC100281038 (arogenate dehydrogenase)
- LOC100276531 (glutamate-oxaloacetate transaminase4)
- LOC100272431 (Chorismate mutase 1 chloroplastic)
- LOC100276497 (uncharacterized LOC100276497)
- LOC100193934 (Arogenate dehydratase/prephenate dehydratase 6 chloroplastic)
- LOC100274472 (uncharacterized LOC100274472)
- LOC103653478 (chorismate mutase 2, cytosolic-like)
- LOC100382589 (uncharacterized LOC100382589)
- Zm00001d005351
- LOC100191856 (chorismate mutase)
- Zm00001d012674

Tryptophan (22):
LOC100170238 LOC100192060 LOC100194071 LOC100272983 LOC100273163 LOC100274239 LOC100274566 LOC100286258 LOC100383739 LOC103625743 LOC103640902 LOC103644181 LOC103644182 LOC103644282 LOC103652427 LOC541855 LOC542117 LOC542286 LOC606722 LOC732803 LOC732842 Zm00001d028678

MapMan bin: Amino acid metabolism > shikimate group amino acid biosynthesis
Identifier: 4.5
Parent bin: Amino acid metabolism
Child terms with annotated genes: Amino acid metabolism > shikimate group amino acid biosynthesis > shikimate pathway (18); Amino acid metabolism > shikimate group amino acid biosynthesis > phenylalanine and tyrosine (19); Amino acid metabolism > shikimate group amino acid biosynthesis > tryptophan (22)
